DNA replication in Glutamicibacter uratoxydans

Class: Genetic information processing. Proteins placed by automatic annotation (unreviewed entries).

Member: ribonucleoside-diphosphate reductase (EC 1.17.4.1). Genes: nrdF2 (AUR04nite_00190, A0A4Y4DIN6), nrdE2 (AUR04nite_01220, A0A4Y4DLU2), AUR04nite_01230 (A0A4Y4DPU4)
  a 2'-deoxyribonucleoside 5'-diphosphate + [thioredoxin]-disulfide + H2O = a ribonucleoside 5'-diphosphate + [thioredoxin]-dithiol [RHEA:23252]
